# Flagellar assembly - Pantoea sp. At-9b
KEGG pathway pao02040
Organism: Pantoea sp. At-9b (Prokaryotes > Bacteria > Enterobacteria > Pantoea)
The steps and any description are KEGG's general ones. This genome's genes are matched to them by orthology.
Class: Cellular Processes > Cell motility

[Genes]
  Pat9b_2388: flagellar hook-basal body complex subunit FliE [K02408]
  Pat9b_2389: flagellar M-ring protein FliF [K02409]
  Pat9b_2390: flagellar motor switch protein FliG [K02410]
  Pat9b_2391: Flagellar assembly protein FliH/Type III secretion system HrpE [K02411]
  Pat9b_2392: flagellar protein export ATPase FliI [K02412; EC 7.4.2.8]
  Pat9b_2393: flagellar export protein FliJ [K02413]
  Pat9b_2394: flagellar hook-length control protein [K02414]
  Pat9b_2395: flagellar basal body-associated protein FliL [K02415]
  Pat9b_2396: flagellar motor switch protein FliM [K02416]
  Pat9b_2397: flagellar motor switch protein FliN [K02417]
  Pat9b_2398: flagellar biosynthetic protein FliO [K02418]
  Pat9b_2399: flagellar biosynthetic protein FliP [K02419]
  Pat9b_2400: flagellar biosynthetic protein FliQ [K02420]
  Pat9b_2401: flagellar biosynthetic protein FliR [K02421]
  Pat9b_2327: flagellar FlhE family protein [K03516]
  Pat9b_2328: flagellar biosynthesis protein FlhA [K02400]
  Pat9b_2329: flagellar biosynthetic protein FlhB [K02401]
  Pat9b_1462: flagella basal body P-ring formation protein FlgA [K02386]
  Pat9b_1463: flagellar basal-body rod protein FlgB [K02387]
  Pat9b_1464: flagellar basal-body rod protein FlgC [K02388]
  Pat9b_1465: flagellar hook capping protein [K02389]
  Pat9b_1466: flagellar hook-basal body protein [K02390]
  Pat9b_1467: flagellar basal-body rod protein FlgF [K02391]
  Pat9b_1468: flagellar basal-body rod protein FlgG [K02392]
  Pat9b_1469: flagellar L-ring protein [K02393]
  Pat9b_1470: flagellar P-ring protein [K02394]
  Pat9b_1471: flagellar rod assembly protein/muramidase FlgJ [K02395]
  Pat9b_1472: flagellar hook-associated protein FlgK [K02396]
  Pat9b_1473: flagellar hook-associated protein 3 [K02397]
  Pat9b_2375: flagellin domain protein [K02406]
  Pat9b_2376: flagellar hook-associated 2 domain protein [K02407]
  Pat9b_5612: flagellar hook-associated 2 domain protein [K02407]
  Pat9b_2377: flagellar protein FliS [K02422]
  Pat9b_2378: flagellar export chaperone [K02423]
  Pat9b_1600: flagellar motor protein MotA [K02556]
  Pat9b_1601: OmpA/MotB domain protein [K02557]
  Pat9b_1461: anti-sigma-28 factor, FlgM [K02398]
  Pat9b_1460: FlgN family protein [K02399]
  Pat9b_2366: extracellular solute-binding protein family 3 [K02424]
  Pat9b_2368: integrase domain protein SAM domain protein [K02425]
  Pat9b_3401: RNA polymerase, sigma 70 subunit, RpoD [K03086]
  Pat9b_1598: flagellar transcriptional activator [K02403]
  Pat9b_1599: flagellar transcriptional activator FlhC [K02402]
  Pat9b_0462: RNA polymerase, sigma 54 subunit, RpoN [K03092]
  Pat9b_2369: RNA polymerase, sigma 28 subunit, FliA/WhiG subfamily [K02405]
